Organism: Amycolatopsis decaplanina DSM 44594. Proteins placed by automatic annotation (unreviewed entries).

Sub-pathway: FAD from FMN
Step 1 of 1: FAD synthase (EC 2.7.7.2); riboflavin kinase (EC 2.7.1.26). Genes: H074_07334 (M2ZRP5)
  FMN + ATP + H(+) = FAD + diphosphate [RHEA:17237]
  riboflavin + ATP = FMN + ADP + H(+) [RHEA:14357]

Pathway: FAD biosynthesis (cofactor biosynthesis) in Amycolatopsis decaplanina DSM 44594.
